Organism: Cyclonatronum proteinivorum. Proteins placed by automatic annotation (unreviewed entries).

Sub-pathway: L-tryptophan from chorismate
Step 1 of 5: anthranilate synthase (EC 4.1.3.27). Genes: trpE (CYPRO_1789, A0A345UKN7)
  chorismate + L-glutamine = anthranilate + pyruvate + L-glutamate + H(+) [RHEA:21732]
Step 2 of 5: anthranilate phosphoribosyltransferase (EC 2.4.2.18). Genes: trpD (CYPRO_1792, A0A345UKP0)
  N-(5-phospho-beta-D-ribosyl)anthranilate + diphosphate = 5-phospho-alpha-D-ribose 1-diphosphate + anthranilate [RHEA:11768]
Step 3 of 5: phosphoribosylanthranilate isomerase (EC 5.3.1.24). Genes: trpF (CYPRO_1794, A0A345UKP2)
  N-(5-phospho-beta-D-ribosyl)anthranilate = 1-(2-carboxyphenylamino)-1-deoxy-D-ribulose 5-phosphate [RHEA:21540]
Step 4 of 5: indole-3-glycerol-phosphate synthase (EC 4.1.1.48). Genes: trpC (CYPRO_1793, A0A345UKP1)
  1-(2-carboxyphenylamino)-1-deoxy-D-ribulose 5-phosphate + H(+) = (1S,2R)-1-C-(indol-3-yl)glycerol 3-phosphate + CO2 + H2O [RHEA:23476]
Step 5 of 5: tryptophan synthase (EC 4.2.1.20). Genes: trpA (CYPRO_1867, A0A345UKW5), trpB (CYPRO_1868, A0A345UKW6)
  (1S,2R)-1-C-(indol-3-yl)glycerol 3-phosphate + L-serine = D-glyceraldehyde 3-phosphate + L-tryptophan + H2O [RHEA:10532]

Pathway: L-tryptophan biosynthesis (amino-acid biosynthesis) in Cyclonatronum proteinivorum.
